UDP-N-acetyl-alpha-D-glucosamine biosynthesis in Mammaliicoccus stepanovicii

Class: Nucleotide-sugar biosynthesis. Proteins placed by automatic annotation (unreviewed entries).

Sub-pathway: UDP-N-acetyl-alpha-D-glucosamine from N-acetyl-alpha-D-glucosamine 1-phosphate
Step 1 of 1: UDP-N-acetylglucosamine diphosphorylase (EC 2.7.7.23); glucosamine-1-phosphate N-acetyltransferase (EC 2.3.1.157). Genes: glmU (SAMEA4384403_02378, A0A240ABE1)
  N-acetyl-alpha-D-glucosamine 1-phosphate + UTP + H(+) = UDP-N-acetyl-alpha-D-glucosamine + diphosphate [RHEA:13509]
  alpha-D-glucosamine 1-phosphate + acetyl-CoA = N-acetyl-alpha-D-glucosamine 1-phosphate + CoA + H(+) [RHEA:13725]
